A KEGG organism pathway
Organism: Kitasatospora purpeofusca (Prokaryotes > Bacteria > Actinomycetota > Kitasatospora)
Derived from the reference map by orthology, which does not show that the pathway is active here.
Only part of this genome's gene assignments is listed here.

Genes:
rplJ (ACFCLZ_22585): large subunit ribosomal protein L10 [K02864]
rplK (ACFCLZ_22565): large subunit ribosomal protein L11 [K02867]
rplN (ACFCLZ_22850): large subunit ribosomal protein L14 [K02874]
rplO (ACFCLZ_22895): large subunit ribosomal protein L15 [K02876]
rplP (ACFCLZ_22835): large subunit ribosomal protein L16 [K02878]
rplR (ACFCLZ_22880): large subunit ribosomal protein L18 [K02881]
rplT (ACFCLZ_08850): large subunit ribosomal protein L20 [K02887]
rplU (ACFCLZ_13340): large subunit ribosomal protein L21 [K02888]
rplV (ACFCLZ_22825): large subunit ribosomal protein L22 [K02890]
rplW (ACFCLZ_22810): large subunit ribosomal protein L23 [K02892]
rplX (ACFCLZ_22855): large subunit ribosomal protein L24 [K02895]
ACFCLZ_16720: 50S ribosomal protein L25/general stress protein Ctc [K02897]
rpmA (ACFCLZ_13335): large subunit ribosomal protein L27 [K02899]
rpmB (ACFCLZ_14335): large subunit ribosomal protein L28 [K02902]
rpmC (ACFCLZ_22840): large subunit ribosomal protein L29 [K02904]
rplC (ACFCLZ_22800): large subunit ribosomal protein L3 [K02906]
rpmD (ACFCLZ_22890): large subunit ribosomal protein L30 [K02907]
rpmE (ACFCLZ_15050): 50S ribosomal protein L31 [K02909]
rpmG (ACFCLZ_01250): large subunit ribosomal protein L33 [K02913]
rpmG (ACFCLZ_22520): large subunit ribosomal protein L33 [K02913]
rpmH (ACFCLZ_19365): large subunit ribosomal protein L34 [K02914]
rpmJ (ACFCLZ_22925): large subunit ribosomal protein L36 [K02919]
rplE (ACFCLZ_22860): large subunit ribosomal protein L5 [K02931]
rplI (ACFCLZ_19215): large subunit ribosomal protein L9 [K02939]
rpsA (ACFCLZ_10750): small subunit ribosomal protein S1 [K02945]
rpsK (ACFCLZ_22935): 30S ribosomal protein S11 [K02948]
rpsL (ACFCLZ_22705): small subunit ribosomal protein S12 [K02950]
rpsM (ACFCLZ_22930): small subunit ribosomal protein S13 [K02952]
rpsP (ACFCLZ_14185): small subunit ribosomal protein S16 [K02959]
rpsQ (ACFCLZ_22845): small subunit ribosomal protein S17 [K02961]
rpsR (ACFCLZ_19220): small subunit ribosomal protein S18 [K02963]
rpsS (ACFCLZ_22820): small subunit ribosomal protein S19 [K02965]
rpsB (ACFCLZ_14100): small subunit ribosomal protein S2 [K02967]
rpsC (ACFCLZ_22830): small subunit ribosomal protein S3 [K02982]
rpsD (ACFCLZ_08415): small subunit ribosomal protein S4 [K02986]
rpsE (ACFCLZ_22885): small subunit ribosomal protein S5 [K02988]
rpsF (ACFCLZ_19230): small subunit ribosomal protein S6 [K02990]
rpsG (ACFCLZ_22710): small subunit ribosomal protein S7 [K02992]
rpsH (ACFCLZ_22870): small subunit ribosomal protein S8 [K02994]
rpsI (ACFCLZ_22965): small subunit ribosomal protein S9 [K02996]

Name of this pathway: Ribosome - Kitasatospora purpeofusca
KEGG pathway kpur03010
Class: Genetic Information Processing > Translation
